Glutathione biosynthesis in Gluconacetobacter liquefaciens

Class: Sulfur metabolism. Proteins placed by automatic annotation (unreviewed entries).

Sub-pathway: glutathione from L-cysteine and L-glutamate
Step 2 of 2: glutathione synthase (EC 6.3.2.3). Genes: gshB (C7453_10360, A0A370G5W0)
  gamma-L-glutamyl-L-cysteine + glycine + ATP = glutathione + ADP + phosphate + H(+) [RHEA:13557]
